MapMan bin: Multi-process regulation > Rop-GTPase regulatory system > ROP GTPase effector activities > GTPase effector (BDR)
Species: Digitaria exilis
Database: MapMan bin assignment (PLAZA 5.0)
Identifier: 27.4.5.3
Parent bin: Multi-process regulation > Rop-GTPase regulatory system > ROP GTPase effector activities

Genes assigned to this bin (14):
Dexi9A01G0046050 Dexi9B01G0011820 Dexi9B01G0045340 DexiUA01G0010910 Dexi9A01G0016500 Dexi3A01G0028060 Dexi5B01G0028040 Dexi3B01G0035250 Dexi5A01G0027860 Dexi2A01G0031950 Dexi9A01G0040240 Dexi9B01G0039330 Dexi3B01G0028960 Dexi2B01G0030770
